Heme A biosynthesis in Qipengyuania aquimaris

Class: Porphyrin-containing compound metabolism. Proteins placed by automatic annotation (unreviewed entries).

Sub-pathway: heme A from heme O
Step 1 of 1: heme a synthase (EC 1.17.99.9). Genes: ctaA (GRI34_10715, A0A6I4TM68)
  Fe(II)-heme o + 2 A + H2O = Fe(II)-heme a + 2 AH2 [RHEA:63388]
